KREMEN2: predicted functional interactions
Reactome functional interaction network. Organism: Homo sapiens.

KREMEN2 has a predicted functional interaction (classifier score) with KREMEN1 (0.91).